A KEGG organism pathway
Organism: Methylocapsa polymorpha (Prokaryotes > Bacteria > Alphaproteobacteria > Methylocapsa)
Projected from a reference pathway through KEGG orthologs, so not all of it need apply to this organism.

## Reaction sequence 1 (genes listed for only part of it)
1) Chorismate <=> 4-Hydroxybenzoate. Reaction R01302. No gene is listed for this step.
2) 4-Hydroxybenzoate + all-trans-Polyprenyl diphosphate => 4-Hydroxy-3-polyprenylbenzoate. all-trans-Polyprenyl diphosphate + 4-Hydroxybenzoate <=> 4-Hydroxy-3-polyprenylbenzoate + Diphosphate (R05000, EC 2.5.1.39). Catalysed by 4-hydroxybenzoate polyprenyltransferase: ubiA (RZS28_09570).
3) 4-Hydroxy-3-polyprenylbenzoate => 2-Polyprenylphenol. Reaction R04985. No gene is listed for this step.
4) 2-Polyprenylphenol => 2-Polyprenyl-6-hydroxyphenol. Reaction R08768. No gene is listed for this step.
5) 2-Polyprenyl-6-hydroxyphenol => 2-Polyprenyl-6-methoxyphenol. 2-Polyprenyl-6-hydroxyphenol + S-Adenosyl-L-methionine <=> 2-Polyprenyl-6-methoxyphenol + S-Adenosyl-L-homocysteine (R08769, EC 2.1.1.222). Catalysed by 2-polyprenyl-6-hydroxyphenyl methylase / 3-demethylubiquinone-9 3-methyltransferase: ubiG (RZS28_11680).
6) 2-Polyprenyl-6-methoxyphenol => 2-Methoxy-6-all-trans-polyprenyl-1,4-benzoquinol. 2-Polyprenyl-6-methoxyphenol + Oxygen <=> 2-Methoxy-6-all-trans-polyprenyl-1,4-benzoquinol + H2O (R12658, EC 1.14.13.-). Catalysed by 2-octaprenyl-6-methoxyphenol hydroxylase: RZS28_05470.
7) 2-Methoxy-6-all-trans-polyprenyl-1,4-benzoquinol => 5-Methoxy-2-methyl-3-(all-trans-polyprenyl)benzene-1,4-diol. S-Adenosyl-L-methionine + 2-Methoxy-6-all-trans-polyprenyl-1,4-benzoquinol <=> S-Adenosyl-L-homocysteine + 5-Methoxy-2-methyl-3-(all-trans-polyprenyl)benzene-1,4-diol (R09737, EC 2.1.1.201). Catalysed by demethylmenaquinone methyltransferase / 2-methoxy-6-polyprenyl-1,4-benzoquinol methylase: ubiE (RZS28_13970).
8) 5-Methoxy-2-methyl-3-(all-trans-polyprenyl)benzene-1,4-diol => 3-Demethylubiquinol. Reaction R12067. No gene is listed for this step.
9) 3-Demethylubiquinol => Ubiquinol. S-Adenosyl-L-methionine + 3-Demethylubiquinol <=> S-Adenosyl-L-homocysteine + Ubiquinol (R12657, EC 2.1.1.64). Catalysed by 2-polyprenyl-6-hydroxyphenyl methylase / 3-demethylubiquinone-9 3-methyltransferase: ubiG.

## Further reactions
* Demethylmenaquinol => Menaquinol. Demethylmenaquinol + S-Adenosyl-L-methionine <=> Menaquinol + S-Adenosyl-L-homocysteine (R09736, EC 2.1.1.163). Catalysed by demethylmenaquinone methyltransferase / 2-methoxy-6-polyprenyl-1,4-benzoquinol methylase: ubiE.
* Phylloquinone => Phylloquinol. Phylloquinone + NADH + H+ <=> Phylloquinol + NAD+ (R03816, EC 1.6.5.2). Catalysed by NAD(P)H dehydrogenase (quinone): RZS28_12970, RZS28_19505; NAD(P)H dehydrogenase (quinone): wrbA (RZS28_18285).
* Menaquinone => Menaquinol. Menaquinone + H+ + NADH <=> Menaquinol + NAD+ (R02964, EC 1.6.5.2). Catalysed by NAD(P)H dehydrogenase (quinone): RZS28_12970, RZS28_19505; NAD(P)H dehydrogenase (quinone): wrbA.
* 3-(4-Hydroxyphenyl)pyruvate => Homogentisate. 3-(4-Hydroxyphenyl)pyruvate + Oxygen <=> Homogentisate + CO2 (R02521, EC 1.13.11.27). Catalysed by 4-hydroxyphenylpyruvate dioxygenase: hppD (RZS28_03650).
* 2-Polyprenyl-6-methoxyphenol + Oxygen <=> 2-Polyprenyl-6-methoxy-1,4-benzoquinone + H2O (R08773, EC 1.14.13.-). Catalysed by 2-octaprenyl-6-methoxyphenol hydroxylase: RZS28_05470.
* 2-Polyprenyl-6-methoxy-1,4-benzoquinone + S-Adenosyl-L-methionine <=> 2-Polyprenyl-3-methyl-6-methoxy-1,4-benzoquinone + S-Adenosyl-L-homocysteine (R08774). Catalysed by demethylmenaquinone methyltransferase / 2-methoxy-6-polyprenyl-1,4-benzoquinol methylase: ubiE.

This pathway is Ubiquinone and other terpenoid-quinone biosynthesis - Methylocapsa polymorpha.
KEGG pathway mpol00130
Class: Metabolism > Metabolism of cofactors and vitamins
